Pathway: Phosphonate and phosphinate metabolism - Shinella sp. HZN7
KEGG pathway shz00440
Organism: Shinella sp. HZN7 (Prokaryotes > Bacteria > Alphaproteobacteria > Shinella)
Projected from a reference pathway through KEGG orthologs, so not all of it need apply to this organism.
Class: Metabolism > Metabolism of other amino acids

Reactions:
  Phosphonoacetaldehyde => Phosphonoacetate. Phosphonoacetaldehyde + NAD+ + H2O <=> Phosphonoacetate + NADH + H+ (R04251, EC 1.2.1.-). Catalysed by phosphonoacetaldehyde dehydrogenase: shn_17320, shn_14565.
  Phosphonoacetate => Acetate. Phosphonoacetate + H2O <=> Acetate + Orthophosphate (R00318, EC 3.11.1.2). Catalysed by phosphonoacetate hydrolase: shn_14570, shn_17315.
  Methylphosphonate => alpha-D-Ribose 1-methylphosphonate 5-triphosphate. ATP + Methylphosphonate <=> alpha-D-Ribose 1-methylphosphonate 5-triphosphate + Adenine (R10185, EC 2.7.8.37). Catalysed by alpha-D-ribose 1-methylphosphonate 5-triphosphate synthase subunit PhnL: shn_24730; alpha-D-ribose 1-methylphosphonate 5-triphosphate synthase subunit PhnI: shn_24715; alpha-D-ribose 1-methylphosphonate 5-triphosphate synthase subunit PhnH: shn_24710; alpha-D-ribose 1-methylphosphonate 5-triphosphate synthase subunit PhnG: shn_24705.
  alpha-D-Ribose 1-methylphosphonate 5-triphosphate => alpha-D-Ribose 1-methylphosphonate 5-phosphate. alpha-D-Ribose 1-methylphosphonate 5-triphosphate + H2O <=> alpha-D-Ribose 1-methylphosphonate 5-phosphate + Diphosphate (R10186, EC 3.6.1.63). Catalysed by alpha-D-ribose 1-methylphosphonate 5-triphosphate diphosphatase: shn_24765.
  alpha-D-Ribose 1-methylphosphonate 5-phosphate => Methane + alpha-D-Ribose 1,2-cyclic phosphate 5-phosphate. alpha-D-Ribose 1-methylphosphonate 5-phosphate + S-Adenosyl-L-methionine + Reduced acceptor <=> alpha-D-Ribose 1,2-cyclic phosphate 5-phosphate + Methane + L-Methionine + 5'-Deoxyadenosine + Acceptor (R10204, EC 4.7.1.1). Catalysed by alpha-D-ribose 1-methylphosphonate 5-phosphate C-P lyase: shn_24720.
  alpha-D-Ribose 1,2-cyclic phosphate 5-phosphate => D-Ribose 1,5-bisphosphate. alpha-D-Ribose 1,2-cyclic phosphate 5-phosphate + H2O <=> D-Ribose 1,5-bisphosphate (R10205, EC 3.1.4.55). Catalysed by phosphoribosyl 1,2-cyclic phosphate phosphodiesterase: shn_08860.
  2-Aminoethylphosphonate => Phosphonoacetaldehyde. 2-Aminoethylphosphonate + Pyruvate <=> Phosphonoacetaldehyde + L-Alanine (R04152, EC 2.6.1.37). Catalysed by 2-aminoethylphosphonate-pyruvate transaminase: shn_14575.
